Organism: Mycolicibacterium vulneris. Proteins placed by automatic annotation (unreviewed entries).

Sub-pathway: UDP-N-acetyl-alpha-D-glucosamine from N-acetyl-alpha-D-glucosamine 1-phosphate
Step 1 of 1: UDP-N-acetylglucosamine diphosphorylase (EC 2.7.7.23); glucosamine-1-phosphate N-acetyltransferase (EC 2.3.1.157). Genes: glmU (B8W69_10930, A0A1X2L4D9)
  N-acetyl-alpha-D-glucosamine 1-phosphate + UTP + H(+) = UDP-N-acetyl-alpha-D-glucosamine + diphosphate [RHEA:13509]
  alpha-D-glucosamine 1-phosphate + acetyl-CoA = N-acetyl-alpha-D-glucosamine 1-phosphate + CoA + H(+) [RHEA:13725]

Pathway: UDP-N-acetyl-alpha-D-glucosamine biosynthesis (nucleotide-sugar biosynthesis) in Mycolicibacterium vulneris.
